Thiamine metabolism in Azospirillum brasilense Sp245
Subsystem of Path2Models BMID000000142399, a genome-scale metabolic model of Azospirillum brasilense Sp245. It holds 9 reactions and 12 genes.
The model assigns no subsystems; reactions are grouped by the KEGG pathway of their KEGG reaction, so a group may be only a fragment of its pathway. Arrows are two-way because the pipeline did not curate directions.

1. glycine oxidase, EC 1.4.3.19
   2-iminoacetate <-> glycine  (intracellular)
   Genes: AZOBR_p440105

2. L-cysteine:[ThiI] sulfurtransferase, EC 2.8.1.7
   L-cysteine zwitterion + [Enzyme]-cysteine <-> L-alanine zwitterion + [Enzyme]-S-sulfanylcysteine  (intracellular)
   Genes: AZOBR_70112 or AZOBR_70186 or AZOBR_p110108 or AZOBR_p270283

3. ATP:4-amino-2-methyl-5-phosphomethylpyrimidine phosphotransferase, EC 2.7.4.7
   2-Methyl-4-amino-5-hydroxymethylpyrimidine diphosphate + ADP <-> ATP + 4-amino-2-methyl-5-phosphonatomethylpyrimidine(2-)  (intracellular)
   Genes: AZOBR_100217

4. ATP:4-amino-5-hydroxymethyl-2-methylpyrimidine 5-phosphotransferase, EC 2.7.1.49
   H(+) + ADP + 4-amino-2-methyl-5-phosphonatomethylpyrimidine(2-) <-> ATP + 4-amino-5-hydroxymethyl-2-methylpyrimidine  (intracellular)
   Genes: AZOBR_100217

5. R03472
   4-amino-5-hydroxymethyl-2-methylpyrimidine <-> 5-amino-1-(5-phosphonato-D-ribosyl)imidazol-3-ium  (intracellular)
   Genes: AZOBR_110003

6. 2-methyl-4-amino-5-hydroxymethylpyrimidine-diphosphate:4-methyl-5-(2-phosphoethyl)-thiazole 2-methyl-4-aminopyridine-5-methenyltransferase, EC 2.5.1.3
   H(+) + 2-Methyl-4-amino-5-hydroxymethylpyrimidine diphosphate + 4-methyl-5-(2-phosphonatooxyethyl)thiazole(2-) <-> diphosphate(3-) + thiamine(1+) monophosphate(2-)  (intracellular)
   Genes: AZOBR_110010 or AZOBR_150017

7. ATP:thiamin-phosphate phosphotransferase, EC 2.7.4.16
   ATP + thiamine(1+) monophosphate(2-) <-> ADP + Thiamine diphosphate  (intracellular)
   Genes: AZOBR_140246

8. Thiamin diphosphate phosphohydrolase, EC 3.6.1.15
   H2O + Thiamine diphosphate <-> H(+) + thiamine(1+) monophosphate(2-) + phosphate  (intracellular)
   Genes: AZOBR_140246

9. 1-Deoxy-D-xylulose-5-phosphate pyruvate-lyase (carboxylating), EC 2.2.1.7
   H(+) + pyruvate + D-glyceraldehyde 3-phosphate <-> CO(2) + 1-deoxy-D-xylulose 5-phosphate(2-)  (intracellular)
   Genes: AZOBR_p1140022 or AZOBR_p140100

Genes: AZOBR_140246, AZOBR_p440105, AZOBR_70112, AZOBR_70186, AZOBR_p110108, AZOBR_p270283, AZOBR_110003, AZOBR_100217, AZOBR_110010, AZOBR_150017, AZOBR_p1140022, AZOBR_p140100